# Protein translocation > chloroplast > inner envelope Sec2 post-import insertion system > component SecY2

Organism: Tripterygium wilfordii
Source: MapMan bin assignment (PLAZA 5.0)

Genes assigned to this bin (1):
- TWI14G1044

Identifier: 23.1.4.2
Parent bin: Protein translocation > chloroplast > inner envelope Sec2 post-import insertion system
